Purine salvage in Croceibacter atlanticus HTCC2559

Genome GCF_000196315.1 (Bacteroidota); 3 of 5 orthologous groups present.

- XapA, Purine nucleoside phosphorylase (COG0005; EC 2.4.2.1): CA2559_RS05050 (WP_013186769.1, 270 aa)
  (1) a purine D-ribonucleoside + phosphate = a purine nucleobase + alpha-D-ribose 1-phosphate. (2) a purine 2'-deoxy-D-ribonucleoside + phosphate = a purine nucleobase + 2-deoxy-alpha-D-ribose 1-phosphate
- Apt, Adenine/guanine phosphoribosyltransferases (COG0503; EC 2.4.2.7): CA2559_RS13410 (WP_013188459.1, 173 aa)
  AMP + diphosphate = 5-phospho-alpha-D-ribose 1-diphosphate + adenine
- HptA, Hypoxanthine-guanine phosphoribosyltransferase (COG0634; EC 2.4.2.8): CA2559_RS13670 (WP_013186878.1, 367 aa)
  IMP + diphosphate = hypoxanthine + 5-phospho-alpha-D-ribose 1-diphosphate
Not found in this genome: DeoD (COG0813), Hpt1 (COG2236)
